MapMan bin: Photosynthesis > calvin cycle > ribulose-1,5-bisphosphat carboxylase/oxygenase (RuBisCo) activity > RuBisCo regulation > carboxy-D-arabinitol-1-phosphatase (CA1PP)
Species: Erigeron canadensis
Database: MapMan bin assignment (PLAZA 5.0)
Identifier: 1.2.1.3.4
Parent bin: Photosynthesis > calvin cycle > ribulose-1,5-bisphosphat carboxylase/oxygenase (RuBisCo) activity > RuBisCo regulation

Genes assigned to this bin (1):
- ECA248G1096
